EMBL GEMs Caloramator australicus RC3, a genome-scale metabolic model of Caloramator australicus RC3: subsystems with one or two reactions
The model file names no subsystems; reactions are grouped by the subsystem or pathway that their identifiers have in BiGG, VMH, KEGG or MetaCyc, so a group may be only a fragment of its pathway.

- (R)-3-Hydroxyhexanoyl-[acyl-carrier protein] + CoA <-> Acyl carrier protein + (R)-Hydroxyhexanoyl-CoA in the cytosol. 3 Hydroxyacyl ACPCoA Transacylase, no gene assigned.
- 3-Oxohexanoyl-CoA + H+ + NADPH <-> NADP+ + (R)-Hydroxyhexanoyl-CoA in the cytosol. 3R  3 Hydroxyacyl CoANADP oxidoreductase (EC 1.1.1.36), no gene assigned.
Subsystem: PHAs Metabolism

- CoA + 3-Oxoadipyl-CoA -> Acetyl-CoA + Succinyl-CoA in the cytosol. 3-oxoadipyl-CoA thiolase (EC 2.3.1.174), encoded by WP_008908915.1.
Subsystem: Benzoate degradation

- Crotonoyl-CoA + H+ + NADH -> Butanoyl-CoA + NAD+ in the cytosol. Acyl-CoA dehydrogenase (butanoyl-CoA) (EC 1.3.99.2), encoded by WP_008909166.1.
- H+ + Trans-Hex-2-enoyl-CoA + NADH -> Hexanoyl-CoA (n-C6:0CoA) + NAD+ in the cytosol. Acyl-CoA dehydrogenase (hexanoyl-CoA) (EC 1.3.1.44), encoded by WP_008909166.1.
Subsystem: Fatty Acid Degradation

- Acyl carrier protein + H2O -> Apoprotein + H+ + Pantetheine 4'-phosphate in the cytosol. [acyl-carrier-protein] phosphodiesterase (EC 3.1.4.14), encoded by WP_008908752.1.
Subsystem: Vitamins & Cofactor Biosynthesis

- DAMP + DATP <-> 2 DADP in the cytosol. Adenylate kinase (d form), encoded by WP_008908560.1.
Subsystem: Nucleotides

- 5-amino-1-(5-phospho-D-ribosyl)imidazole + 2 H+ -> 4-Amino-5-hydroxymethyl-2-methylpyrimidine + Glycolaldehyde + Phosphate in the cytosol. 4 amino 5 hydroxymethyl 2 methylpyrimidine synthetase, encoded by WP_008908723.1.
Subsystem: Thiamine metabolism

- 5-amino-1-(5-phospho-D-ribosyl)imidazole + CO2 <-> 5-amino-1-(5-phospho-D-ribosyl)imidazole-4-carboxylate + H+ in the cytosol. Phosphoribosylaminoimidazole carboxylase (EC 4.1.1.21), encoded by WP_008908728.1 and WP_008908729.1.
Subsystem: IMP Biosynthesis

- D-Glyceraldehyde + H+ + NADPH -> Glycerol + NADP+ in the cytosol. Alcohol dehydrogenase  glycerol  NADP (EC 1.1.1.72), encoded by WP_008907653.1.
- ATP + Dihydroxyacetone -> ADP + Dihydroxyacetone phosphate + H+ in the cytosol. Dihydroxyacetone kinase (EC 2.7.1.29), encoded by WP_008908243.1.
Subsystem: Glycerolipid metabolism

- Ornithine [cytosol] + L-Arginine [extracellular space] <-> L-Arginine [cytosol] + Ornithine [extracellular space]. Arginine/ornithine antiporter, encoded by WP_008907962.1.
Subsystem: ARG transport

- ATP + CoA + 4 H+ + Benzoate -> AMP + Diphosphate + Benzoyl-CoA in the cytosol. Benzoate CoA ligase (EC 6.2.1.25), no gene assigned.
- CoA + 4 H+ + O-Succinylbenzoyl-CoA <-> Succinyl-CoA + Benzoyl-CoA in the cytosol. Benzoylsuccinyl-CoA thiolase, no gene assigned.
Subsystem: Aromatic Compound degradation

- Betaine aldehyde + H2O + NADP+ -> Glycine betaine + 2 H+ + NADPH in the cytosol. Betaine-aldehyde dehydrogenase (EC 1.2.1.8), no gene assigned.
- H2O + Choline sulfate -> Choline + H+ + Sulfate in the cytosol. CHOLINE-SULFATASE-RXN (EC 3.1.6.6), encoded by WP_008907644.1.
Subsystem: Alternate Carbon and Nitrogen source, Amines and Polyamines Metabolism

- Dethiobiotin + 2 Sulfur -> Biotin + H+ + Hydrogen sulfide in the cytosol. Biotin synthase (EC 2.8.1.6), no gene assigned.
Subsystem: Coenzymes and prosthetic groups

- Phosphate + Cellobiose <-> D-Glucose 1-phosphate + D-Glucose in the cytosol. Cellobiose phosphorylase (EC 2.4.1.20), encoded by WP_008908899.1.
Subsystem: Cellulose Metabolism

- Choline + NAD+ -> Betaine aldehyde + H+ + NADH in the cytosol. Choline dehydrogenase (EC 1.1.1.1), encoded by WP_008908210.1.
Subsystem: Other Amino Acid Metabolism

- 4 H+ [cytosol] + 0.5 O2 [cytosol] + Menaquinol 7 [cytosol] -> H2O [cytosol] + 4 H+ [extracellular space] + Menaquinone 7 [cytosol]. Menauinol oxidase  72 protons, no gene assigned.
- H+ + NADH + Menaquinone 7 -> NAD+ + Menaquinol 7 in the cytosol. NADH dehydrogenase  Menaquinone 7  no proton, encoded by WP_008909428.1.
Subsystem: Membrane bioenergetics

- ATP + Deoxyadenosine -> ADP + DAMP + H+ in the cytosol. Deoxyadenosine kinase (EC 2.7.1.76), encoded by WP_083852749.1.
- ATP + IDP -> ADP + ITP in the cytosol. Nucleoside diphosphate kinase  ATPIDP (EC 2.7.4.6), encoded by WP_008910051.1.
Subsystem: Purine metabolism

- H+ + NADPH + O2 + Palmitoyl-CoA (n-C16:0CoA) -> 2 H2O + Hexadecenoyl-CoA (n-C16:1CoA) + NADP+ in the cytosol. Palmitoyl CoA desaturase  n C160CoA   n C161CoA (EC 1.14.19.1), no gene assigned.
- H+ + NADPH + O2 + Stearoyl-CoA (n-C18:0CoA) -> 2 H2O + NADP+ + Octadecenoyl-CoA (n-C18:1CoA) in the cytosol. Stearoyl CoA desaturase  n C180CoA   n C181CoA (EC 1.14.19.1), no gene assigned.
Subsystem: Fatty Acid Metabolism

- Dihydroneopterin -> Glycolaldehyde + 2 Amino 4 hydroxy 6 hydroxymethyl 7 8 dihydropteridine in the cytosol. Dihydroneopterin aldolase, no gene assigned.
Subsystem: Folate biosynthesis

- CoA + 2 H2O + 1,2-Dihydroxy-1,2-dihydrophenylacetyl-CoA -> (3S)-3-Hydroxyadipyl-CoA + Acetyl-CoA + H+ + H2 in the cytosol. 1,2-Dihydroxy-1,2-dihydrophenylacetyl-CoA Hydratase/Isomerase/Ketothiolase complex, no gene assigned.
Subsystem: Phenylacetyl-CoA pathway

- 3 H2O + Beta-1,3/1,4-glucan (Barley, n=4, Glc beta1->3,4 Glc) -> 4 D-Glucose in the cytosol. Glucan hydrolysis by beta-1,4- and beta-1,3 glucosidase, encoded by WP_008908713.1.
- 5 H2O + Beta-1,3/1,4-glucan (Barley, n=6, Glc beta1->3,4 Glc) -> 6 D-Glucose in the cytosol. Glucan hydrolysis by beta-1,4- and beta-1,3 glucosidase, encoded by WP_008908713.1.
Subsystem: Glucan Metabolism

- 4-Aminobutanoate [cytosol] + L-Glutamate [extracellular space] <-> L-Glutamate [cytosol] + 4-Aminobutanoate [extracellular space]. 4-aminobutyrate/glutamate antiport, no gene assigned.
Subsystem: Putative Transporters

- 1124 H2O + Glycogen (n=1500 repeat units) (glc alpha 1,4/6 glc) -> 750 D-Glucose + 375 Maltose in the extracellular space. Glycogen hydrolysis by samylases, encoded by WP_008908344.1.
Subsystem: Glycogen Metabolism

- 2 H+ + NADH + Hydroxylamine -> H2O + NAD+ + Ammonium in the cytosol. Hydroxylamine reductase (EC 1.7.99.1), encoded by WP_008907429.1.
- Nitrate + Reduced thioredoxin -> H2O + Nitrite + Oxidized thioredoxin in the cytosol. NTRARz, encoded by WP_008908867.1.
Subsystem: Nitrite metabolism

- Potassium [cytosol] + H+ [extracellular space] -> H+ [cytosol] + Potassium [extracellular space]. Potassium transport out via proton antiport, encoded by WP_008908610.1 or WP_008908613.1 or WP_008908956.1 or WP_008908957.1 or WP_083852828.1.
Subsystem: Channel-type facilitator

- 14 H2O + Laminarin (n=30 repeat units, beta -1,3 glc) -> 15 Laminaribiose in the extracellular space. Laminarinase (extracellular), encoded by WP_008908713.1.
Subsystem: Laminarine Metabolism

- H2O + Maltose -> 2 D-Glucose in the cytosol. Alpha glucosidase (EC 3.2.1.20), encoded by WP_008908457.1.
- Maltose + Phosphate -> D-Glucose + Beta D Glucose 1 phosphate in the cytosol. Maltose phosphorylase (EC 2.4.1.8), encoded by WP_008908872.1.
Subsystem: Starch and sucrose metabolism

- GTP + H+ + D-Mannose 1-phosphate -> GDP-D-mannose + Diphosphate in the cytosol. Mannose 1 phosphate guanylyltransferase (EC 2.7.7.13), encoded by WP_008908900.1.
Subsystem: Fructose and mannose metabolism

- H+ + NADPH + 0.5 O2 -> H2O + NADP+ in the cytosol. Mehler reaction (EC 1.6.3.2), encoded by WP_008907799.1.
Subsystem: Photosynthesis

- H+ + Nicotinate + 5-Phospho-alpha-D-ribose 1-diphosphate -> Nicotinate D-ribonucleotide + Diphosphate in the cytosol. NAPRTase (EC 2.4.2.11), encoded by WP_008909350.1.
Subsystem: Nicotinate and nicotinamide metabolism

- ATP + H2O -> ADP + H+ + Phosphate in the cytosol. Nucleoside-triphosphatase (ATP) (EC 3.6.4.9), encoded by WP_008908396.1 or WP_008909445.1 or WP_008909577.1.
- ATP + H2O -> ADP + H+ + Phosphate in the cytosol. ATP maintenance requirement (EC 3.6.1.15, 3.6.1.3, 3.6.1.5), spontaneous (no gene).
Subsystem: Biomass and maintenance functions

- 5 H+ + Nitrite + 2 Ferredoxin (reduced form 4:2) -> H2O + 2 Ferredoxin (oxidized form 4:2) + Hydroxylamine in the cytosol. Nitrite Reductase (hydroxylamine forming), no gene assigned.
Subsystem: Nitrate Reduction Pathway

- Glyceraldehyde 3-phosphate + L-Glutamine + Alpha-D-Ribose 5-phosphate -> L-Glutamate + H+ + 3 H2O + Phosphate + Pyridoxal 5'-phosphate in the cytosol. Pyridoxal-5-phosphate synthase, encoded by WP_008907656.1 and WP_008907657.1.
- N2-Acetyl-L-ornithine + L-Glutamate <-> N-Acetyl-L-glutamate + Ornithine in the cytosol. Ornithine transacetylase (EC 2.3.1.35), encoded by WP_083852779.1.
Subsystem: Amino Acid Metabolism

- H+ + Oxalate -> CO2 + Formate in the cytosol. Oxalate decarboxylase (EC 4.1.1.2), encoded by WP_008909575.1.
Subsystem: Photorespiration/Glyoxylate Degredation

- H+ + Pyruvate + Lipoamide -> CO2 + S-Acetyldihydrolipoamide in the cytosol. Pyruvate dehydrogenase (lipoamide) (EC 1.2.4.1), no gene assigned.
- CoA + S-Acetyldihydrolipoamide <-> Acetyl-CoA + Dihydrolipoamide in the cytosol. Pyruvate dehydrogenase (dihydrolipoamide) reversible (EC 2.3.1.12), no gene assigned.
Subsystem: Gluconeogenesis

- NAD+ + Dihydrolipoamide -> H+ + NADH + Lipoamide in the cytosol. Pyruvate dehydrogenase (dihydrolipoamide dehydrogenase) reversible (EC 1.8.1.4), encoded by WP_008909509.1.
Subsystem: TCA cycle

- H2 + O2 + Phenylacetyl-CoA -> 1,2-Dihydroxy-1,2-dihydrophenylacetyl-CoA in the cytosol. Phenylacetyl-CoA oxygenase/reductase, no gene assigned.
Subsystem: Phenylalanine metabolism

- D-Fructose 6-phosphate + UDPglucose -> H+ + Sucrose 6-phosphate + UDP in the cytosol. Sucrose phosphate synthase (EC 2.4.1.14), encoded by WP_008908682.1.
- H2O + Sucrose 6-phosphate -> Phosphate + Sucrose in the cytosol. Sucrose-phosphate phosphatase (EC 3.1.3.24), no gene assigned.
Subsystem: Glycogen and sucrose metabolism

- Pyruvate + L-Serine <-> L-Alanine + Hydroxypyruvate in the cytosol. Serine-pyruvate aminotransferase (EC 2.6.1.51), no gene assigned.
Subsystem: Alanine, aspartate and glutamate metabolism

- 8 H+ + Sulfite + 3 Ferredoxin (reduced form 4:2) -> 3 H2O + Hydrogen sulfide + 3 Ferredoxin (oxidized form 4:2) in the cytosol. Sulfite reductase (ferredoxin dependent), no gene assigned.
Subsystem: Sulfur metabolism

- 8 H+ + Sulfite + 6 Reduced ferredoxin -> 3 H2O + Hydrogen sulfide + 6 Oxidized ferredoxin in the cytosol. Ferredoxin-sulfite reductase (EC 1.8.7.1), no gene assigned.
Subsystem: Sulfur Cysteine and methionine metabolism

- Hydrogen peroxide + Reduced thioredoxin -> 2 H2O + Oxidized thioredoxin in the cytosol. Hydrogen peroxide reductase (thioredoxin) (EC 1.11.1.16), no gene assigned.
Subsystem: Cofactor and Prosthetic Group Metabolism

- ATP [cytosol] + H2O [cytosol] + L-Threonine [extracellular space] -> ADP [cytosol] + H+ [cytosol] + Phosphate [cytosol] + L-Threonine [cytosol]. L-threonine transport via ABC system, encoded by WP_008909519.1 and WP_008909520.1 and WP_008909521.1 and WP_008909522.1 and WP_008909523.1.
Subsystem: ATP-driven transport

- 2-Oxoglutarate + L-Tryptophan <-> L-Glutamate + Indolepyruvate in the cytosol. Tryptophan transaminase (EC 2.6.1.27), encoded by WP_008907803.1 or WP_008907910.1.
Subsystem: Tryptophan metabolism

- H2O + UDP-N-acetyl-D-glucosamine -> N-Acetyl-D-mannosamine + H+ + UDP in the cytosol. UDP-N-acetyl-D-glucosamine 2-epimerase (Hydrolysis) (EC 5.1.3.7), encoded by WP_008907733.1 or WP_008909539.1.
Subsystem: Aminosugar metabolism